D-alanine biosynthesis in Alistipes dispar

Class: Amino-acid biosynthesis. Proteins placed by automatic annotation (unreviewed entries).

Sub-pathway: D-alanine from L-alanine
Step 1 of 1: alanine racemase (EC 5.1.1.1). Genes: A5CPEGH6_06300 (A0A4Y1WZ30)
  L-alanine = D-alanine [RHEA:20249]
